Pathway: Bacterial chemotaxis - Hymenobacter weizhouensis
KEGG pathway hyu02030
Organism: Hymenobacter weizhouensis (Prokaryotes > Bacteria > Bacteroidota > Hymenobacter)
Derived from the reference map by orthology, which does not show that the pathway is active here.
Only part of this genome's gene assignments is listed here.
Class: Cellular Processes > Cell motility

Chemotaxis is the process by which cells sense chemical gradients in their environment and then move towards more favorable conditions. In chemotaxis, events at the receptors control autophosphorylation of the CheA histidine kinase, and the phosphohistidine is the substrate for the response regulator CheY, which catalyzes the transfer of the phosphoryl group to a conserved aspartate. The resulting CheY-P can interact with the switch mechanism in the motor. This interaction causes a change in behavior, such as in direction or speed of rotation of flagella.

Genes
OIS53_06215: CheB methylesterase domain-containing protein [K03412; EC 3.1.1.61, 3.5.1.44]
OIS53_07375: chemotaxis protein CheB [K03412; EC 3.1.1.61, 3.5.1.44]
